Pathway: Glycolysis / Gluconeogenesis - Roseateles depolymerans
KEGG pathway rdp00010
Organism: Roseateles depolymerans (Prokaryotes > Bacteria > Betaproteobacteria > Roseateles)
Genes are placed on KEGG's reference pathway by orthology. The organism may not use every step.
Class: Metabolism > Carbohydrate metabolism

## Gluconeogenesis, oxaloacetate => fructose-6P (module M00003, complete in this genome)
(1) Oxaloacetate => Phosphoenolpyruvate. GTP + Oxaloacetate <=> GDP + Phosphoenolpyruvate + CO2 (R00431, EC 4.1.1.32). Catalysed by phosphoenolpyruvate carboxykinase (GTP): RD2015_196. Alternatively: ITP + Oxaloacetate <=> IDP + Phosphoenolpyruvate + CO2 (R00726, EC 4.1.1.32). Catalysed by phosphoenolpyruvate carboxykinase (GTP): RD2015_196.
(2) Phosphoenolpyruvate <=> 2-Phospho-D-glycerate. 2-Phospho-D-glycerate <=> Phosphoenolpyruvate + H2O (R00658, EC 4.2.1.11). Catalysed by enolase 1/2/3: RD2015_2836.
(3) 2-Phospho-D-glycerate <=> 3-Phospho-D-glycerate (R01518, EC 5.4.2.11). Catalysed by 2,3-bisphosphoglycerate-dependent phosphoglycerate mutase: RD2015_4113; 2,3-bisphosphoglycerate-dependent phosphoglycerate mutase: RD2015_4466.
(4) 3-Phospho-D-glycerate <=> 3-Phospho-D-glyceroyl phosphate. ATP + 3-Phospho-D-glycerate <=> ADP + 3-Phospho-D-glyceroyl phosphate (R01512, EC 2.7.2.3). Catalysed by phosphoglycerate kinase: RD2015_613.
(5) 3-Phospho-D-glyceroyl phosphate <=> D-Glyceraldehyde 3-phosphate. D-Glyceraldehyde 3-phosphate + Orthophosphate + NAD+ <=> 3-Phospho-D-glyceroyl phosphate + NADH + H+ (R01061, EC 1.2.1.12). Catalysed by glyceraldehyde 3-phosphate dehydrogenase (phosphorylating): RD2015_4531.
(6) D-Glyceraldehyde 3-phosphate <=> Glycerone phosphate (R01015, EC 5.3.1.1). Catalysed by triosephosphate isomerase (TIM): RD2015_3010.
(7) Glycerone phosphate + D-Glyceraldehyde 3-phosphate <=> D-Fructose 1,6-bisphosphate. D-Fructose 1,6-bisphosphate <=> Glycerone phosphate + D-Glyceraldehyde 3-phosphate (R01068, EC 4.1.2.13). Catalysed by fructose-bisphosphate aldolase, class II: RD2015_618.
(8) D-Fructose 1,6-bisphosphate => D-Fructose 6-phosphate. D-Fructose 1,6-bisphosphate + H2O <=> D-Fructose 6-phosphate + Orthophosphate (R00762, EC 3.1.3.11). Catalysed by fructose-1,6-bisphosphatase I: RD2015_1612.

## Pyruvate oxidation, pyruvate => acetyl-CoA (module M00307, complete in this genome)
(1) Pyruvate + Thiamin diphosphate => 2-(alpha-Hydroxyethyl)thiamine diphosphate. Pyruvate + Thiamin diphosphate <=> 2-(alpha-Hydroxyethyl)thiamine diphosphate + CO2 (R00014, EC 1.2.4.1). Catalysed by pyruvate dehydrogenase E1 component: RD2015_1335.
(2) 2-(alpha-Hydroxyethyl)thiamine diphosphate + Enzyme N6-(lipoyl)lysine <=> [Dihydrolipoyllysine-residue acetyltransferase] S-acetyldihydrolipoyllysine + Thiamin diphosphate (R03270, EC 1.2.4.1). Catalysed by pyruvate dehydrogenase E1 component: RD2015_1335.
(3) [Dihydrolipoyllysine-residue acetyltransferase] S-acetyldihydrolipoyllysine <=> Acetyl-CoA + Enzyme N6-(dihydrolipoyl)lysine. Acetyl-CoA + Enzyme N6-(dihydrolipoyl)lysine <=> CoA + [Dihydrolipoyllysine-residue acetyltransferase] S-acetyldihydrolipoyllysine (R02569, EC 2.3.1.12). Catalysed by pyruvate dehydrogenase E2 component (dihydrolipoyllysine-residue acetyltransferase): RD2015_1336.
- Alternative to steps 1-3: Pyruvate => Acetyl-CoA. Pyruvate + CoA + NAD+ <=> Acetyl-CoA + CO2 + NADH + H+ (R00209, EC 1.2.1.104). Catalysed by pyruvate dehydrogenase E1 component: RD2015_1335; dihydrolipoyl dehydrogenase: RD2015_1337, RD2015_1475; pyruvate dehydrogenase E2 component (dihydrolipoyllysine-residue acetyltransferase): RD2015_1336.
(4) Enzyme N6-(dihydrolipoyl)lysine <=> Enzyme N6-(lipoyl)lysine. Enzyme N6-(dihydrolipoyl)lysine + NAD+ <=> Enzyme N6-(lipoyl)lysine + NADH + H+ (R07618, EC 1.8.1.4). Catalysed by dihydrolipoyl dehydrogenase: RD2015_1337, RD2015_1475.

## Glycolysis (Embden-Meyerhof pathway), glucose => pyruvate (module M00001, partly present)
(1) alpha-D-Glucose => alpha-D-Glucose 6-phosphate. ATP + alpha-D-Glucose <=> ADP + alpha-D-Glucose 6-phosphate (R01786, EC 2.7.1.2). Catalysed by glucokinase: RD2015_3130, RD2015_3675.
(2) alpha-D-Glucose 6-phosphate <=> D-Fructose 6-phosphate (R13199, EC 5.3.1.9). Catalysed by glucose-6-phosphate isomerase: RD2015_994.
(3) D-Fructose 6-phosphate => D-Fructose 1,6-bisphosphate. Reaction R00756 or R05805. No gene is listed for this step.
(4) D-Fructose 1,6-bisphosphate <=> Glycerone phosphate + D-Glyceraldehyde 3-phosphate. Reaction R01068 (RD2015_618), as in step 7 of module M00003.
(5) Glycerone phosphate <=> D-Glyceraldehyde 3-phosphate. Reaction R01015 (RD2015_3010), as in step 6 of module M00003.
(6) D-Glyceraldehyde 3-phosphate <=> 3-Phospho-D-glyceroyl phosphate. Reaction R01061 (RD2015_4531), as in step 5 of module M00003.
(7) 3-Phospho-D-glyceroyl phosphate <=> 3-Phospho-D-glycerate. Reaction R01512 (RD2015_613), as in step 4 of module M00003.
(8) 3-Phospho-D-glycerate <=> 2-Phospho-D-glycerate. Reaction R01518 (RD2015_4113, RD2015_4466), as in step 3 of module M00003.
(9) 2-Phospho-D-glycerate <=> Phosphoenolpyruvate. Reaction R00658 (RD2015_2836), as in step 2 of module M00003.
(10) Phosphoenolpyruvate => Pyruvate. ATP + Pyruvate <=> ADP + Phosphoenolpyruvate (R00200, EC 2.7.1.40). Catalysed by pyruvate kinase: RD2015_616.

## Further reactions
- alpha-D-Glucose <=> beta-D-Glucose (R01602, EC 5.1.3.3). Catalysed by aldose 1-epimerase: RD2015_2632, RD2015_2675.
- beta-D-Glucose => beta-D-Glucose 6-phosphate. ATP + beta-D-Glucose <=> ADP + beta-D-Glucose 6-phosphate (R01600, EC 2.7.1.2). Catalysed by glucokinase: RD2015_3130, RD2015_3675.
- alpha-D-Glucose 6-phosphate <=> beta-D-Glucose 6-phosphate (R02739, EC 5.1.3.15, 5.3.1.9). Catalysed by glucose-6-phosphate 1-epimerase: RD2015_427; glucose-6-phosphate isomerase: RD2015_994.
- alpha-D-Glucose 6-phosphate <=> beta-D-Fructose 6-phosphate (R02740, EC 5.3.1.9). Catalysed by glucose-6-phosphate isomerase: RD2015_994.
- Pyruvate <=> Phosphoenolpyruvate. ATP + Pyruvate + H2O <=> AMP + Phosphoenolpyruvate + Orthophosphate (R00199, EC 2.7.9.2). Catalysed by pyruvate, water dikinase: RD2015_1523.
- Acetate => Acetyl-CoA. ATP + Acetate + CoA <=> AMP + Diphosphate + Acetyl-CoA (R00235, EC 6.2.1.1). Catalysed by acetyl-CoA synthetase: RD2015_1620, RD2015_1980.
- Acetaldehyde <=> Acetate. Acetaldehyde + NADP+ + H2O <=> Acetate + NADPH + H+ (R00711, EC 1.2.1.-). Catalysed by aldehyde dehydrogenase: RD2015_515.
- Ethanol <=> Acetaldehyde. Ethanol + NAD+ <=> Acetaldehyde + NADH + H+ (R00754, EC 1.1.1.1). Catalysed by S-(hydroxymethyl)glutathione dehydrogenase / alcohol dehydrogenase: RD2015_2451; alcohol dehydrogenase, propanol-preferring: RD2015_3384.

## Modules complete in this genome
- Glycolysis, core module involving three-carbon compounds (M00002)
- Gluconeogenesis, oxaloacetate => fructose-6P (M00003)
- Pyruvate oxidation, pyruvate => acetyl-CoA (M00307)
